# Acarbose and validamycin biosynthesis - Syntrophotalea acetylenivorans
KEGG pathway pef00525
Organism: Syntrophotalea acetylenivorans (Prokaryotes > Bacteria > Thermodesulfobacteriota > Syntrophotalea)
Genes are placed on KEGG's reference pathway by orthology. The organism may not use every step.
Class: Metabolism > Biosynthesis of other secondary metabolites

Reactions
- D-Glucose 1-phosphate => dTDP-glucose. dTTP + D-Glucose 1-phosphate <=> Diphosphate + dTDP-glucose (R02328, EC 2.7.7.24). Catalysed by glucose-1-phosphate thymidylyltransferase: A7E78_00355, A7E78_10765, A7E78_01440.
- dTDP-glucose => dTDP-4-oxo-6-deoxy-D-glucose. dTDP-glucose <=> dTDP-4-oxo-6-deoxy-D-glucose + H2O (R06513, EC 4.2.1.46). Catalysed by dTDP-glucose 4,6-dehydratase: A7E78_00350, A7E78_01430.

Compounds on the reference map, across all species
D-Glucose 1-phosphate; dTDP-glucose; dTDP-4-amino-4,6-dideoxy-D-glucose; Acarbose; dTDP-4-oxo-6-deoxy-D-glucose; Validamycin A; 2-epi-5-epi-Valiolone; 2-epi-5-epi-Valiolone 7-phosphate; 5-epi-Valiolone 7-phosphate; 5-epi-Valiolone; 2-Keto-5-epi-valiolone; Valienone; Valienone 7-phosphate; Salbostatin; Cetoniacytone A; Validoxylamine A; alpha-D-Sedoheptulopyranose 7-phosphate; Acarbose 7IV-phosphate; 5-epi-Valiolol 7-phosphate; 1-epi-Valienol 7-phosphate; 1,7-Diphospho-1-epi-valienol; NDP-1-epi-valienol 7-phosphate; dTDP-acarviose-7-phosphate; 1-epi-Valienol 1-phosphate; NDP-1-epi-valienol; Salbostatin 6'-phosphate; Validamine 7-phosphate; Validone 7-phosphate; Validoxylamine A 7'-phosphate; 2-Amino-5-epi-valiolone; 2-Aminovalienone; Cetoniacytone B; Validamycin B; Valienol 1-phosphate; GDP-valienol; Valienol 7-phosphate

Related pathways
- Pentose phosphate pathway; Amino sugar and nucleotide sugar metabolism
